293424.17 (emmamglass/bacterialvaginosis_interactions): D-Glutamine and D-glutamate metabolism
Organism: uncultured Gardnerella sp.
3 reactions and 2 genes.
The model file names no subsystems; reactions are grouped by the subsystem or pathway that their identifiers have in BiGG, VMH, KEGG or MetaCyc, so a group may be only a fragment of its pathway.
The model names genes by KEGG entries, such as gvg:HMPREF0421_20490. These are probably homologs, not this organism's own genes.

1. Glutamate Racemase (rxn00193_c), EC 5.1.1.3
   L-Glutamate <-> D-Glutamate  (cytosol)
   Genes: gvg:HMPREF0421_20490

2. UDP-N-acetylmuramoyl-L-alanine:D-glutamate ligase(ADP-forming) (rxn02008_c), EC 6.3.2.9
   UDP-N-acetylmuramoyl-L-alanine + D-Glutamate + ATP -> UDP-N-acetylmuramoyl-L-alanyl-D-glutamate + ADP + Phosphate + H+  (cytosol)
   Genes: gvg:HMPREF0421_20472

3. UDP-N-acetylmuramate:L-alanine ligase (ADP-forming) (rxn02286_c), EC 6.3.2.8
   ATP + L-Alanine + UDP-MurNAc -> ADP + Phosphate + H+ + UDP-N-acetylmuramoyl-L-alanine  (cytosol)

Genes: gvg:HMPREF0421_20472, gvg:HMPREF0421_20490